Borreliella afzelii PKo

Carbohydrate-active enzymes of this genome, by CAZy family (locus or protein name [GenBank protein]).
Taxonomy ID: 390236
Lineage: cellular organisms; Bacteria; Pseudomonadati; Spirochaetota; Spirochaetia; Spirochaetales; Borreliaceae; Borreliella; Borreliella afzelii
Glycoside Hydrolases (GH) in 6 proteins; GlycosylTransferases (GT) in 8 proteins; Carbohydrate Esterases (CE) in 1 proteins

GH3 (2): BAPKO_0001 [ABH01266.1]; BAPKO_0658 [ABH01892.1]
GH23 (1): BAPKO_0269 [ABH01526.1]
GH63 (1): BAPKO_0390 [ABH01646.1]
GH77 (1): BAPKO_0167 (MalQ) [ABH01429.1]
GHnc (1): BAPKO_0556 [ABH01799.1]
GT2 (2): BAPKO_0603 (LgtD) [ABH01842.1]; BafPKo_0588 [AEL69792.1]
GT4 (1): BAPKO_0477 [ABH01724.1]
GT28 (1): BAPKO_0815 (MurG) [ABH02040.1]
GT51 (1): BAPKO_0776 (Pbp-3) [ABH02004.1]
GT119 (3): BAPKO_0763 (Mreβ-2) [ABH01991.1]; BafPKo_0304 (FtsW) [AEL69530.1]; BAPKO_0312 (FtsW) (fragment) [ABH01569.1]
CE9 (1): BAPKO_0152 (NagA) [ABH01414.1]